Pathway: Quorum sensing - Exiguobacterium antarcticum
KEGG pathway ean02024
Organism: Exiguobacterium antarcticum (Prokaryotes > Bacteria > Bacilli > Exiguobacterium)
Derived from the reference map by orthology, which does not show that the pathway is active here.
Class: Cellular Processes > Cellular community - prokaryotes

[Interactions and regulation (reference wiring, genes placed by orthology)]
  luxS is linked to R-THMF (relation type not given).
  Eab7_2541 [spo0F] activates spo0A by phosphorylation.
  Eab7_1953 [spo0B] activates spo0A by phosphorylation.

[Genes]
  luxS (Eab7_2190): S-ribosylhomocysteine lyase [K07173; EC 4.4.1.21]
  hfq (Eab7_1051): RNA chaperone Hfq [K03666]
  trpE (Eab7_0892): Anthranilate synthase component 1 [K01657; EC 4.1.3.27]
  trpG (Eab7_0893): glutamine amidotransferase of anthranilate synthase [K01658; EC 4.1.3.27]
  Eab7_0960: extracellular solute-binding protein [K02055]
  Eab7_0962: Binding-protein-dependent transport system inner membrane protein [K02053]
  Eab7_0961: Binding-protein-dependent transport system inner membrane protein [K02054]
  Eab7_0693: AMP-dependent synthetase and ligase [K01897; EC 6.2.1.3]
  Eab7_2015: Long-chain-fatty-acid--CoA ligase [K01897; EC 6.2.1.3]
  nsr (Eab7_0153): Crp/Fnr family transcriptional regulator [K10914]
  Eab7_2525: Riboflavin biosynthesis protein RibD [K11752; EC 3.5.4.26, 1.1.1.193]
  Eab7_2547: Hypothetical protein [K09936]
  Eab7_2548: Hypothetical protein [K09936]
  Eab7_1397: Hypothetical protein [K09936]
  Eab7_0152: Hypothetical protein [K09936]
  Eab7_0154: Hypothetical protein [K09936]
  Eab7_0378: hypothetical protein [K09936]
  Eab7_0379: hypothetical protein [K09936]
  oppA (Eab7_0477): Extracellular solute-binding protein family 5 [K15580]
  Eab7_2291: Extracellular solute-binding protein family 5 [K15580]
  oppA (Eab7_1904): Oligopeptide-binding protein oppA [K15580]
  Eab7_1908: Bacterial extracellular solute-binding protein, family 5 Middle [K15580]
  Eab7_2361: 4-phytase [K15580]
  oppB (Eab7_1903): Oligopeptide transport system permease protein oppB [K15581]
  oppC (Eab7_1902): Oligopeptide transport system permease protein oppC [K15582]
  oppD (Eab7_1901): Oligopeptide transport ATP-binding protein OppD [K15583]
  oppF (Eab7_1900): Oligopeptide transport ATP-binding protein OppF [K10823]
  Eab7_0943: binding-protein-dependent transport system inner membrane protein [K02033]
  Eab7_0942: binding-protein-dependent transport system inner membrane protein [K02034]
  yidC (Eab7_2853): Membrane protein insertase YidC [K03217]
  Eab7_2452: Peptidase S8 and S53 subtilisin kexin sedolisin [K14645; EC 3.4.21.-]
  Eab7_2273: ComK family protein [K02250]
  comK (Eab7_0698): Competence transcription factor (CTF) [K02250]
  secE (Eab7_0083): Preprotein translocase, SecE subunit [K03073]
  Eab7_2225: Preprotein translocase, SecG subunit [K03075]
  secY (Eab7_0118): Preprotein translocase subunit SecY [K03076]
  Eab7_1941: UPF0092 membrane protein [K03210]
  secA1 (Eab7_2269): Protein translocase subunit SecA 1 [K03070; EC 7.4.2.8]
  secA2 (Eab7_2325): Hypothetical protein [K03070; EC 7.4.2.8]
  ftsY (Eab7_1754): Signal recognition particle receptor FtsY [K03110]
  ffh (Eab7_1752): Signal recognition particle protein [K03106; EC 3.6.5.4]
  Eab7_2314: Two component transcriptional regulator, LuxR family [K07692]
  Eab7_2541: sporulation initiation phosphotransferase F [K02490]
  Eab7_1953: Hypothetical protein [K06375; EC 2.7.-.-]
  spo0A (Eab7_0881): sporulation transcriptional activator Spo0A [K07699]
